Cysteine biosynthesis in Gallaecimonas mangrovi HK-28

Genome GCF_003367375.1 (Gammaproteobacteria); 7 of 8 orthologous groups present.

- CysN, Sulfate adenylyltransferase large subunit (COG2895; EC 2.7.7.4): DW350_RS15290 (WP_115719764.1, 442 aa)
- CysC, Adenylylsulfate kinase (COG0529; EC 2.7.1.25): DW350_RS15285 (WP_115719763.1, 202 aa)
- CysH, Phosphoadenylyl sulfate (PAPS) reductase (COG0175; EC 1.8.4.8): DW350_RS15295 (WP_115719765.1, 295 aa), DW350_RS15305 (WP_115719767.1, 231 aa)
- CysJ, Sulfite reductase alpha subunit (flavoprotein) (COG0369; EC 1.8.1.2): DW350_RS02055 (WP_115717258.1, 814 aa), DW350_RS15315 (WP_192954707.1, 558 aa)
- CysI, Sulfite reductase beta subunit (hemoprotein) (COG0155; EC 1.8.1.2): DW350_RS15310 (WP_115719768.1, 555 aa)
- CysE, Serine acetyltransferase (COG1045; EC 2.3.1.30): DW350_RS04475 (WP_115717722.1, 270 aa), DW350_RS11220 (WP_115718952.1, 271 aa)
- CysK, Cysteine synthase (COG0031; EC 2.5.1.47): DW350_RS03920 (WP_115717619.1, 352 aa), DW350_RS06705 (WP_115718135.1, 322 aa)
Not found in this genome: MET3 (COG2046)
